# Chromatin organisation > histone chaperone activities > CAF1 histone chaperone complex > component CAF1b/FAS2

Organism: Eragrostis curvula
Source: MapMan bin assignment (PLAZA 5.0)

Genes assigned to this bin (1):
- EJB05_10254

Identifier: 12.2.1.2
Parent bin: Chromatin organisation > histone chaperone activities > CAF1 histone chaperone complex
